Peptidyl-diphthamide biosynthesis in Rhodotorula taiwanensis

Class: Protein modification. Proteins placed by automatic annotation (unreviewed entries).

Member: 2-(3-amino-3-carboxypropyl)histidine synthase (EC 2.5.1.108). Genes: BMF94_5590 (A0A2S5B3B3)
  L-histidyl-[translation elongation factor 2] + S-adenosyl-L-methionine = 2-[(3S)-amino-3-carboxypropyl]-L-histidyl-[translation elongation factor 2] + S-methyl-5'-thioadenosine + H(+) [RHEA:36783]
Member: diphthine methyl ester synthase (EC 2.1.1.314). Genes: BMF94_5569 (A0A2S5B3A8)
  2-[(3S)-amino-3-carboxypropyl]-L-histidyl-[translation elongation factor 2] + 4 S-adenosyl-L-methionine = diphthine methyl ester-[translation elongation factor 2] + 4 S-adenosyl-L-homocysteine + 3 H(+) [RHEA:42652]
Member. Genes: BMF94_5780 (A0A2S5B3W4)
  2 [3Fe-4S](0)-[protein] + 2 Fe(2+)-[Dph3] + NADH = 2 [4Fe-4S](1+)-[protein] + 2 [Dph3] + NAD(+) + H(+) [RHEA:71239]
  [3Fe-4S](1+)-[protein] + Fe(2+)-[Dph3] = [3Fe-4S](0)-[protein] + Fe(3+)-[Dph3] [RHEA:71235]
Other members. Genes: BMF94_3006 (A0A2S5BAW8), BMF94_1241 (A0A2S5BFS5)
